Organism: Solanum tuberosum
Source: MapMan bin assignment (PLAZA 5.0)

Genes assigned to this bin (1):
- LOC102605419 (protein TIC 62, chloroplastic)

MapMan bin: Photosynthesis > photophosphorylation > linear electron flow > ferredoxin-NADP reductase (FNR) activity > FNR membrane-tethering > FNR-interacting protein (TIC62)
Identifier: 1.1.5.2.2.2
Parent bin: Photosynthesis > photophosphorylation > linear electron flow > ferredoxin-NADP reductase (FNR) activity > FNR membrane-tethering
